EMBL GEMs Weeksella virosa DSM 16922: Lipopolysaccharide Biosynthesis / Recycling
Organism: Weeksella virosa DSM 16922
39 reactions and 20 genes.
The model file names no subsystems; reactions are grouped by the subsystem or pathway that their identifiers have in BiGG, VMH, KEGG or MetaCyc, so a group may be only a fragment of its pathway.

1. 3-deoxy -D-manno-octulosonic -acid 8-phosphate synthase (KDOPS), EC 2.5.1.55
   D-Arabinose 5-phosphate + H2O + Phosphoenolpyruvate => 3-Deoxy-D-manno-octulosonate 8-phosphate + Phosphate  (cytosol)
   Genes: WP_041942120.1

2. 3-deoxy-manno-octulosonate-8-phosphatase (KDOPP), EC 3.1.3.45
   H2O + 3-Deoxy-D-manno-octulosonate 8-phosphate => 3-Deoxy-D-manno-2-octulosonate + Phosphate  (cytosol)
   Genes: WP_013597755.1

3. 3-deoxy-manno-octulosonate cytidylyltransferase (KDOCT2), EC 2.7.7.38
   CTP + 3-Deoxy-D-manno-2-octulosonate => CMP-3-deoxy-D-manno-octulosonate + Diphosphate  (cytosol)
   Genes: WP_013597879.1

4. 3-deoxy-D-manno-octulosonic acid transferase (MOAT), EC 2.4.99.12
   CMP-3-deoxy-D-manno-octulosonate + 2,3,2'3'-Tetrakis(beta-hydroxymyristoyl)-D-glucosaminyl-1,6-beta-D-glucosamine 1,4'-bisphosphate => CMP + H+ + KDO-lipid IV(A)  (cytosol)
   Genes: WP_013597628.1

5. 3-deoxy-D-manno-octulosonic acid transferase (MOAT2), EC 2.4.99.13
   CMP-3-deoxy-D-manno-octulosonate + KDO-lipid IV(A) => CMP + H+ + KDO(2)-lipid IV(A)  (cytosol)
   Genes: WP_013597628.1

6. 3-deoxy-D-manno-octulosonic acid transferase (glucosediaminyl) (MOAT2N)
   CMP-3-deoxy-D-manno-octulosonate + KDO-lipid IV(A) (glucosediaminyl) => CMP + H+ + KDO(2)-lipid IV(A) (glucosediaminyl)  (cytosol)
   Genes: WP_013597628.1

7. Endotoxin Synthesis (lauroyl transferase) (glucosediaminyl) (EDTXS1N)
   Dodecanoyl-ACP (n-C12:0ACP) + KDO(2)-lipid IV(A) (glucosediaminyl) => Acyl carrier protein + KDO(2)-lipid IV(A) with laurate (glucosediaminyl)  (cytosol)

8. UDP-N-acetylglucosamine acyltransferase (UAGAAT), EC 2.3.1.129
   (R)-3-Hydroxytetradecanoyl-[acyl-carrier protein] + UDP-N-acetyl-D-glucosamine <=> Acyl carrier protein + UDP-3-O-(3-hydroxytetradecanoyl)-N-acetylglucosamine  (cytosol)
   Genes: WP_041942233.1 or (WP_013598171.1 and WP_041942233.1)

9. UDP-2-N-acetylglucose-2,3-diamine acyltransferase (UAGAATN)
   (R)-3-Hydroxytetradecanoyl-[acyl-carrier protein] + UDP-2-N-acetylglucose-2,3-diamine <=> Acyl carrier protein + H+ + UDP-3-N-(3-hydroxytetradecanoyl)-2-N-acetylglucosediamine  (cytosol)
   Genes: WP_041942233.1

10. UDP-3-N-2-N-acetylglucosediamine deacetylase (UHGADAN)
   H2O + UDP-3-N-(3-hydroxytetradecanoyl)-2-N-acetylglucosediamine => Acetate + UDP-3-N-(3-hydroxytetradecanoyl)-glucose-2,3-diamine  (cytosol)

11. UDP-3-N-(3-hydroxymyristoyl)glucosediamine 2-N-acyltransferase (U23GAATN)
   (R)-3-Hydroxytetradecanoyl-[acyl-carrier protein] + UDP-3-N-(3-hydroxytetradecanoyl)-glucose-2,3-diamine => Acyl carrier protein + H+ + UDP-2,3-bis(3-hydroxytetradecanoyl)glucosediamine  (cytosol)
   Genes: WP_013597612.1

12. Lipid A disaccaride synthase (glucosediaminyl) (LPADSSN)
   2,3-Bis(3-hydroxytetradecanoyl)-beta-D-glucosediamine 1-phosphate + UDP-2,3-bis(3-hydroxytetradecanoyl)glucosediamine => H+ + UDP + Lipid A Disaccharide (glucosediaminyl)  (cytosol)
   Genes: WP_013597898.1

13. Tetraacyldisaccharide 4'kinase (glucosediaminyl) (TDSKN)
   ATP + Lipid A Disaccharide (glucosediaminyl) => ADP + H+ + 2,3,2'3'-Tetrakis(beta-hydroxymyristoyl)-D-glucosaminyl-1,6-beta-D-glucosediaminyl 1,4'-bisphosphate  (cytosol)
   Genes: WP_013598777.1

14. 3-deoxy-D-manno-octulosonic acid transferase (glucosediaminyl) (MOATN)
   CMP-3-deoxy-D-manno-octulosonate + 2,3,2'3'-Tetrakis(beta-hydroxymyristoyl)-D-glucosaminyl-1,6-beta-D-glucosediaminyl 1,4'-bisphosphate => CMP + H+ + KDO-lipid IV(A) (glucosediaminyl)  (cytosol)
   Genes: WP_013597628.1

15. UDP-N-2,N-3-di-(3-hydroxyacyl)glucosediamine pyrophosphatase (USHDN)
   H2O + UDP-2,3-bis(3-hydroxytetradecanoyl)glucosediamine => 2 H+ + UMP + 2,3-Bis(3-hydroxytetradecanoyl)-beta-D-glucosediamine 1-phosphate  (cytosol)
   Genes: WP_013598089.1

16. UDP-3-O-acetylglucosamine deacetylase (UHGADA), EC 3.5.1.108
   H2O + UDP-3-O-(3-hydroxytetradecanoyl)-N-acetylglucosamine => Acetate + UDP-3-O-(3-hydroxytetradecanoyl)-D-glucosamine  (cytosol)
   Genes: WP_013597611.1

17. UDP-3-O-(3-hydroxymyristoyl)glucosamine acyltransferase (U23GAAT), EC 2.3.1.191
   (R)-3-Hydroxytetradecanoyl-[acyl-carrier protein] + UDP-3-O-(3-hydroxytetradecanoyl)-D-glucosamine => Acyl carrier protein + H+ + UDP-2,3-bis(3-hydroxytetradecanoyl)glucosamine  (cytosol)
   Genes: WP_013597612.1

18. Lipid A disaccaride synthase (LPADSS), EC 2.4.1.182
   2,3-Bis(3-hydroxytetradecanoyl)-beta-D-glucosaminyl 1-phosphate + UDP-2,3-bis(3-hydroxytetradecanoyl)glucosamine => H+ + Lipid A Disaccharide + UDP  (cytosol)
   Genes: WP_013597898.1

19. Tetraacyldisaccharide 4'kinase (TDSK), EC 2.7.1.130
   ATP + Lipid A Disaccharide => ADP + H+ + 2,3,2'3'-Tetrakis(beta-hydroxymyristoyl)-D-glucosaminyl-1,6-beta-D-glucosamine 1,4'-bisphosphate  (cytosol)
   Genes: WP_013598777.1

20. UDP-sugar hydrolase (USHD), EC 3.6.1.54
   H2O + UDP-2,3-bis(3-hydroxytetradecanoyl)glucosamine => 2 H+ + 2,3-Bis(3-hydroxytetradecanoyl)-beta-D-glucosaminyl 1-phosphate + UMP  (cytosol)
   Genes: WP_013598089.1 or WP_013599078.1

21. Endotoxin Synthesis (myristoyl transferase) (glucosediaminyl) (EDTXS2N)
   Myristoyl-ACP (n-C14:0ACP) + KDO(2)-lipid IV(A) with laurate (glucosediaminyl) => Acyl carrier protein + KDO(2)-lipid (A) (glucosediaminyl)  (cytosol)

22. Heptosyltransferase I (LPS core synthesis) (glucosediaminyl) (HEPT1N)
   ADP-L-glycero-D-manno-heptose + KDO(2)-lipid (A) (glucosediaminyl) => ADP + H+ + Heptosyl-kdo2-lipidA (glucosediaminyl)  (cytosol)

23. Heptosyltransferase II (LPS core synthesis) (glucosediaminyl) (HEPT2N)
   ADP-L-glycero-D-manno-heptose + Heptosyl-kdo2-lipidA (glucosediaminyl) => ADP + H+ + Heptosyl-heptosyl-kdo2-lipidA (glucosediaminyl)  (cytosol)

24. Glucosyltransferase (LPS core synthesis) (glucosediamine) (glucosyl-(1->4Hep1)-heptosyl-(1->3)-heptosyl-(1->5)-kdo2-lipidA) (GLCTR4N)
   UDPglucose + Heptosyl-heptosyl-kdo2-lipidA (glucosediaminyl) => H+ + UDP + Glucosyl-heptosyl-heptosyl-kdo2-lipidA (glucosediamine)  (cytosol)
   Genes: WP_013599039.1

25. Heptosyltransferase (LPS core synthesis) (glucosediamine) (heptosyl-(1->3Hep2)-glucosyl-(1->4Hep1)-heptosyl-(1->3)-heptosyl-(1->5)-kdo2-lipidA) (HEPT5N)
   ADP-L-glycero-D-manno-heptose + Glucosyl-heptosyl-heptosyl-kdo2-lipidA (glucosediamine) => ADP + H+ + Heptosyl-glucosyl-heptosyl-heptosyl-kdo2-lipidA (glucosediamine)  (cytosol)

26. Geobacter metallireucens modelified lipid A transport via ABC system (periplasm) (GM2LIPAabcpp)
   ATP [cytosol] + H2O [cytosol] + Heptosyl-glucosyl-heptosyl-heptosyl-kdo2-lipidA (glucosediamine) [cytosol] => ADP [cytosol] + H+ [cytosol] + Phosphate [cytosol] + Heptosyl-glucosyl-heptosyl-heptosyl-kdo2-lipidA (glucosediamine) [periplasm]
   Genes: WP_013598405.1

27. 4-amino-4-deoxy-L-arabinotransferase (LPS lipid A modification, periplasmic face of membrane)) (LA4NTGM2pp)
   Undecaprenyl phosphate-4-amino-4-deoxy-L-arabinose + Heptosyl-glucosyl-heptosyl-heptosyl-kdo2-lipidA (glucosediamine) => Undecaprenyl phosphate + 4-Amino-4-deoxy-L-arabinose modified core oligosaccharide lipid A (G. metallireducens, variant 2)  (periplasm)

28. G. metallireducens core lipid A transport via ABC system (periplasm to extracellular) (GM2LIPAabctex)
   ATP [cytosol] + H2O [cytosol] + 4-Amino-4-deoxy-L-arabinose modified core oligosaccharide lipid A (G. metallireducens, variant 2) [periplasm] => ADP [cytosol] + H+ [cytosol] + Phosphate [cytosol] + 4-Amino-4-deoxy-L-arabinose modified core oligosaccharide lipid A (G. metallireducens, variant 2) [extracellular space]

29. Undecaprenyl phosphate transport (cytoplasm to periplasm) (UDCPPtppi)
   Undecaprenyl phosphate [periplasm] => Undecaprenyl phosphate [cytosol]

30. Sedoheptulose 7-phosphate isomerase (S7PI), EC 5.3.1.28
   Sedoheptulose 7-phosphate => D-Glycero-D-manno-heptose 7-phosphate  (cytosol)

31. D-glycero-D-manno-heptose 7-phosphate kinase (GMHEPK)
   ATP + D-Glycero-D-manno-heptose 7-phosphate => ADP + D-Glycero-D-manno-heptose 1,7-bisphosphate + H+  (cytosol)
   Genes: WP_013597757.1 or WP_013598064.1

32. D-glycero-D-manno-heptose 1,7-bisphosphate phosphatase (GMHEPPA)
   D-Glycero-D-manno-heptose 1,7-bisphosphate + H2O => D-Glycero-D-manno-heptose 1-phosphate + Phosphate  (cytosol)

33. D-glycero-D-manno-hepose 1-phosphate adenyltransferase (GMHEPAT), EC 2.7.7.70
   ATP + D-Glycero-D-manno-heptose 1-phosphate + H+ => ADP-D-glycero-D-manno-heptose + Diphosphate  (cytosol)
   Genes: WP_013597757.1 or WP_013598064.1

34. ADP-D-glycero-D-manno-heptose epimerase (AGMHE), EC 5.1.3.20
   ADP-D-glycero-D-manno-heptose => ADP-L-glycero-D-manno-heptose  (cytosol)
   Genes: WP_041942175.1

35. UDP-N-acetylglucosamine 3-dehydrogenase, NAD-dependent (UACGAMDH)
   NAD+ + UDP-N-acetyl-D-glucosamine <=> H+ + NADH + UDP-2-acetamido-2-deoxy-alpha-D-ribo-hexopyranos-3-ulose  (cytosol)
   Genes: WP_013598283.1

36. UDP-2-acetamido-2-deoxy-alpha-D-ribo-hexopyranos-3-ulose 3-aminotransferase (UACGAMOAT)
   L-Glutamate + UDP-2-acetamido-2-deoxy-alpha-D-ribo-hexopyranos-3-ulose <=> 2-Oxoglutarate + UDP-2-N-acetylglucose-2,3-diamine  (cytosol)
   Genes: WP_041942045.1

37. UDP-4''-ketopentose:UDP-4-amino-4-deoxy-L-arabinose aminotransferase (UDPKAAT), EC 2.6.1.87
   L-Glutamate + UDP-4-keto-pyranose <=> 2-Oxoglutarate + Uridine 5''-diphospho-{beta}-4-deoxy-4-amino-L-arabinose  (cytosol)
   Genes: WP_013598183.1

38. UDP-glucuronate C-4'' decarboxylase (UDPGDC), EC 1.1.1.305
   NAD+ + UDP-D-glucuronate => CO2 + NADH + UDP-4-keto-pyranose  (cytosol)

39. Transport (cytoplasm to periplasm) (ULA4Ntppi)
   Undecaprenyl phosphate-4-amino-4-deoxy-L-arabinose [cytosol] => Undecaprenyl phosphate-4-amino-4-deoxy-L-arabinose [periplasm]